Pathway: Nucleotide excision repair - Solea solea (common sole)
KEGG pathway ssoe03420
Organism: Solea solea (common sole) (Eukaryotes > Animals > Fishes > other Teleostei)
Projected from a reference pathway through KEGG orthologs, so not all of it need apply to this organism.
Class: Genetic Information Processing > Replication and repair

Genes:
  cdk7 (131464609): (RefSeq) cyclin-dependent kinase 7 [K02202; EC 2.7.11.22, 2.7.11.23]
  pole (131464079): (RefSeq) DNA polymerase epsilon catalytic subunit A [K02324; EC 2.7.7.7]
  pole2 (131444835): (RefSeq) DNA polymerase epsilon subunit 2 [K02325; EC 2.7.7.7]
  pole3 (131459319): (RefSeq) DNA polymerase epsilon subunit 3 [K02326; EC 2.7.7.7]
  pold1 (131476169): (RefSeq) DNA polymerase delta catalytic subunit [K02327; EC 2.7.7.7]
  pold2 (131463880): DNA polymerase delta subunit 2 [K02328]
  polr2a (131455763): (RefSeq) DNA-directed RNA polymerase II subunit RPB1 [K03006; EC 2.7.7.6]
  polr2l (131459255): DNA-directed RNA polymerases I, II, and III subunit RPABC5 [K03007]
  polr2j (131460285): DNA-directed RNA polymerase II subunit RPB11 [K03008]
  polr2k (131447571): DNA-directed RNA polymerases I, II, and III subunit RPABC4 [K03009]
  polr2b (131472616): (RefSeq) DNA-directed RNA polymerase II subunit RPB2 [K03010; EC 2.7.7.6]
  polr2c (131469509): DNA-directed RNA polymerase II subunit RPB3 [K03011]
  polr2d (131462162): DNA-directed RNA polymerase II subunit RPB4 [K03012]
  polr2eb (131465810): DNA-directed RNA polymerases I, II, and III subunit RPABC1 [K03013]
  polr2f (131475388): DNA-directed RNA polymerases I, II, and III subunit RPABC2 [K03014]
  polr2g (131473073): DNA-directed RNA polymerase II subunit RPB7 [K03015]
  polr2h (131465539): DNA-directed RNA polymerases I, II, and III subunit RPABC3 [K03016]
  polr2i (131462185): DNA-directed RNA polymerase II subunit RPB9 [K03017]
  gtf2h1 (131469683): transcription initiation factor TFIIH subunit 1 [K03141]
  gtf2h2 (131464692): transcription initiation factor TFIIH subunit 2 [K03142]
  gtf2h3 (131463735): transcription initiation factor TFIIH subunit 3 [K03143]
  gtf2h4 (131447389): transcription initiation factor TFIIH subunit 4 [K03144]
  pold3 (131467986): DNA polymerase delta subunit 3 [K03504]
  pold4 (131467122): DNA polymerase delta subunit 4 [K03505]
  pole4 (131465156): (RefSeq) DNA polymerase epsilon subunit 4 isoform X1 [K03506; EC 2.7.7.7]
  rbx1 (131475391): (RefSeq) E3 ubiquitin-protein ligase RBX1 [K03868; EC 2.3.2.32]
  pcna (131463414): proliferating cell nuclear antigen [K04802]
  ccnh (131463759): cyclin H [K06634]
  131458749: replication factor A1 [K07466]
  rpa1 (131463229): replication factor A1 [K07466]
  ddb2 (131470316): (RefSeq) DNA damage-binding protein 2 isoform X1 [K10140]
  ercc8 (131464347): (RefSeq) DNA excision repair protein ERCC-8 [K10570]
  cul4a (131459636): (RefSeq) cullin-4A [K10609]
  cul4b (131472788): (RefSeq) cullin-4B [K10609]
  ddb1 (131459679): (RefSeq) DNA damage-binding protein 1 [K10610]
  131447858: replication factor A2 [K10739]
  rpa2 (131471611): replication factor A2 [K10739]
  rpa3 (131447585): replication factor A3 [K10740]
  lig1 (131472358): (RefSeq) DNA ligase 1 isoform X1 [K10747; EC 6.5.1.1, 6.5.1.6, 6.5.1.7]
  rfc1 (131467451): replication factor C subunit 1 [K10754]
  rfc4 (131465145): replication factor C subunit 2/4 [K10755]
  rfc2 (131468957): replication factor C subunit 2/4 [K10755]
  rfc3 (131458061): replication factor C subunit 3/5 [K10756]
  rfc5 (131464328): replication factor C subunit 3/5 [K10756]
  xpc (131469159): xeroderma pigmentosum group C-complementing protein [K10838]
  rad23b (131446785): UV excision repair protein RAD23 [K10839]
  rad23ab (131465278): UV excision repair protein RAD23 [K10839]
  rad23aa (131475214): UV excision repair protein RAD23 [K10839]
  cetn2 (131472620): centrin-2 [K10840]
  ercc6 (131474266): DNA excision repair protein ERCC-6 [K10841]
  mnat1 (131445208): CDK-activating kinase assembly factor MAT1 [K10842]
  ercc3 (131459596): (RefSeq) general transcription and DNA repair factor IIH helicase subunit XPB [K10843; EC 5.6.2.4]
  ercc2 (131462529): (RefSeq) general transcription and DNA repair factor IIH helicase subunit XPD [K10844; EC 5.6.2.3]
  gtf2h5 (131444119): TFIIH basal transcription factor complex TTD-A subunit [K10845]
  ercc5 (131459754): DNA excision repair protein ERCC-5 [K10846]
  xpa (131466965): DNA-repair protein complementing XP-A cells [K10847]
  ercc4 (131449070): DNA excision repair protein ERCC-4 [K10848; EC 3.1.-.-]
  ercc1 (131476927): DNA excision repair protein ERCC-1 [K10849]
  polr2m (131459559): DNA-directed RNA polymerase II subunit GRINL1A [K21987]
  uvssa (131472673): UV-stimulated scaffold protein A [K23720]
